# Base excision repair - Planococcus antarcticus
KEGG pathway pana03410
Organism: Planococcus antarcticus (Prokaryotes > Bacteria > Bacilli > Planococcus)
Derived from the reference map by orthology, which does not show that the pathway is active here.
Class: Genetic Information Processing > Replication and repair

Base excision repair (BER) is the predominant DNA damage repair pathway for the processing of small base lesions, derived from oxidation and alkylation damages. BER is normally defined as DNA repair initiated by lesion-specific DNA glycosylases and completed by either of the two sub-pathways: short-patch BER where only one nucleotide is replaced and long-patch BER where 2-13 nucleotides are replaced. Each sub-pathway of BER relies on the formation of protein complexes that assemble at the site of the DNA lesion and facilitate repair in a coordinated fashion. This process of complex formation appears to provide an increase in specificity and efficiency to the BER pathway, thereby facilitating the maintenance of genome integrity by preventing the accumulation of highly toxic repair intermediates.

Genes:
* BBH88_10420: endonuclease III [K10773; EC 3.2.2.-, 4.2.99.18]
* BBH88_06645: uracil-DNA glycosylase [K03648; EC 3.2.2.27]
* BBH88_16260: A/G-specific adenine glycosylase [K03575; EC 3.2.2.31]
* BBH88_00495: 3-methyladenine DNA glycosylase [K03652; EC 3.2.2.21]
* BBH88_14300: DNA-formamidopyrimidine glycosylase [K10563; EC 3.2.2.23, 4.2.99.18]
* BBH88_04370: DNA-3-methyladenine glycosylase [K01247; EC 3.2.2.21]
* BBH88_12705: 3-methyladenine DNA glycosylase [K01246; EC 3.2.2.20]
* BBH88_17265: mismatch-specific DNA-glycosylase [K03649; EC 3.2.2.28]
* BBH88_05245: exodeoxyribonuclease III [K01142; EC 3.1.11.2]
* BBH88_13235: deoxyribonuclease IV [K01151; EC 3.1.21.2]
* BBH88_14305: DNA polymerase I [K02335; EC 2.7.7.7]
* BBH88_13765: single-stranded-DNA-specific exonuclease RecJ [K07462; EC 3.1.-.-]
* ligA (BBH88_16495): DNA ligase (NAD(+)) LigA [K01972; EC 6.5.1.2]
